One subsystem of EMBL GEMs Gluconobacter oxydans H24, a genome-scale metabolic model of Gluconobacter oxydans H24: 33 reactions and 28 genes.
The model file names no subsystems; reactions are grouped by the subsystem or pathway that their identifiers have in BiGG, VMH, KEGG or MetaCyc, so a group may be only a fragment of its pathway.

1. Acetylornithine deacetylase, EC 3.5.1.16
   N2-Acetyl-L-ornithine + H2O => Acetate + Ornithine  (cytosol)
   Genes: WP_015074083.1

2. Ornithine carbamoyltransferase, EC 2.1.3.3
   Carbamoyl phosphate + Ornithine <=> L-Citrulline + H+ + Phosphate  (cytosol)
   Genes: WP_015072743.1

3. Argininosuccinate synthase, EC 6.3.4.5
   L-Aspartate + ATP + L-Citrulline => AMP + N(omega)-(L-Arginino)succinate + H+ + Diphosphate  (cytosol)
   Genes: WP_015073666.1

4. Argininosuccinate lyase, EC 4.3.2.1
   N(omega)-(L-Arginino)succinate <=> L-Arginine + Fumarate  (cytosol)
   Genes: WP_015072103.1

5. Ornithine cyclodeaminase, EC 4.3.1.12
   Ornithine => Ammonium + L-Proline  (cytosol)
   Genes: WP_015073273.1

6. Proline dehydrogenase, EC 1.5.99.8
   FAD + L-Proline => 1-Pyrroline-5-carboxylate + FADH2 + H+  (cytosol)
   Genes: WP_015072663.1 or WP_015073098.1

7. 1-pyrroline-5-carboxylate dehydrogenase, EC 1.5.1.12
   1-Pyrroline-5-carboxylate + 2 H2O + NAD+ => L-Glutamate + H+ + NADH  (cytosol)
   Genes: WP_015072663.1 or WP_015073098.1

8. N-acetylglutamate synthase, EC 2.3.1.1
   Acetyl-CoA + L-Glutamate => N-Acetyl-L-glutamate + CoA + H+  (cytosol)
   Genes: WP_015072343.1

9. Acetylglutamate kinase, EC 2.7.2.8
   N-Acetyl-L-glutamate + ATP => N-Acetyl-L-glutamyl 5-phosphate + ADP  (cytosol)
   Genes: WP_007282458.1

10. N-acetyl-g-glutamyl-phosphate reductase, EC 1.2.1.38
   N-Acetyl-L-glutamate 5-semialdehyde + NADP+ + Phosphate <=> N-Acetyl-L-glutamyl 5-phosphate + H+ + NADPH  (cytosol)
   Genes: WP_007283897.1

11. Acetylornithine transaminase, EC 2.6.1.11
   N2-Acetyl-L-ornithine + 2-Oxoglutarate <=> N-Acetyl-L-glutamate 5-semialdehyde + L-Glutamate  (cytosol)
   Genes: WP_016738418.1

12. N-acetylornithine deacetylase
   N-Acetyl-L-glutamate 5-semialdehyde + H2O => Acetate + L-Glutamate 5-semialdehyde  (cytosol)
   Genes: WP_015074083.1

13. L-glutamate 5-semialdehyde dehydratase (spontaneous)
   L-Glutamate 5-semialdehyde => 1-Pyrroline-5-carboxylate + H+ + H2O  (cytosol)
   Genes: none (spontaneous)

14. Pyrroline-5-carboxylate reductase, EC 1.5.1.2
   1-Pyrroline-5-carboxylate + 2 H+ + NADPH => NADP+ + L-Proline  (cytosol)
   Genes: WP_015072811.1

15. Glutamate 5-kinase, EC 2.7.2.11
   ATP + L-Glutamate => ADP + L-Glutamate 5-phosphate  (cytosol)
   Genes: WP_015073821.1

16. Glutamate-5-semialdehyde dehydrogenase, EC 1.2.1.41
   L-Glutamate 5-phosphate + H+ + NADPH => L-Glutamate 5-semialdehyde + NADP+ + Phosphate  (cytosol)
   Genes: WP_015072798.1

17. 2-keto-4-methylthiobutyrate transamination, EC 2.6.1.5, 2.6.1.57
   L-Glutamate + 2-keto-4-methylthiobutyrate => 2-Oxoglutarate + L-Methionine  (cytosol)
   Genes: WP_015074232.1

18. 4-aminobutyrate transaminase, EC 2.6.1.19
   4-Aminobutanoate + 2-Oxoglutarate => L-Glutamate + Succinic semialdehyde  (cytosol)
   Genes: WP_016738418.1

19. Succinate-semialdehyde dehydrogenase (NAD), EC 1.2.1.24
   H2O + NAD+ + Succinic semialdehyde => 2 H+ + NADH + Succinate  (cytosol)
   Genes: WP_015072821.1 or WP_015073467.1

20. Succinate-semialdehyde dehydrogenase (NADP), EC 1.2.1.79
   H2O + NADP+ + Succinic semialdehyde => 2 H+ + NADPH + Succinate  (cytosol)
   Genes: WP_015072821.1 or WP_015073467.1

21. Ornithine transaminase, EC 2.6.1.13
   2-Oxoglutarate + Ornithine => L-Glutamate + L-Glutamate 5-semialdehyde  (cytosol)
   Genes: WP_016738418.1

22. Ornithine Decarboxylase, EC 4.1.1.17
   H+ + Ornithine => CO2 + Putrescine  (cytosol)
   Genes: WP_016738113.1

23. Spermidine synthase, EC 2.5.1.16
   S-Adenosylmethioninamine + Putrescine => 5-Methylthioadenosine + H+ + Spermidine  (cytosol)
   Genes: WP_015072848.1

24. 5  methylthioadenosine phosphorylase, EC 2.4.2.28
   5-Methylthioadenosine + Phosphate => Adenine + 5-Methylthio-5-deoxy-D-ribose 1-phosphate  (cytosol)
   Genes: WP_015072142.1

25. 5-methylthioribose-1-phosphate isomerase, EC 5.3.1.23
   5-Methylthio-5-deoxy-D-ribose 1-phosphate <=> 5-Methylthio-5-deoxy-D-ribulose 1-phosphate  (cytosol)
   Genes: WP_007282508.1 or WP_015072397.1

26. 5-Methylthio-5-deoxy-D-ribulose 1-phosphate dehydratase, EC 4.2.1.109
   5-Methylthio-5-deoxy-D-ribulose 1-phosphate => H2O + 2,3-diketo-5-methylthio-1-phosphopentane  (cytosol)

27. 2,3-diketo-5-methylthio-1-phosphopentane degradation reaction
   H2O + O2 + 2,3-diketo-5-methylthio-1-phosphopentane => Formate + 2 H+ + Phosphate + 2-keto-4-methylthiobutyrate  (cytosol)

28. 2 3 diketo 5 methylthio 1 phosphopentane degradation reaction
   3 H2O + 2,3-diketo-5-methylthio-1-phosphopentane => Formate + 6 H+ + Phosphate + 2-keto-4-methylthiobutyrate  (cytosol)

29. Adenosylmethionine decarboxylase, EC 4.1.1.50
   S-Adenosyl-L-methionine + H+ => S-Adenosylmethioninamine + CO2  (cytosol)
   Genes: WP_010504462.1

30. Agmatinase, EC 3.5.3.11
   Agmatine + H2O => Putrescine + Urea  (cytosol)
   Genes: WP_015074563.1

31. Aminopeptidase (pro-gly)
   H2O + L-Prolinylglycine => Glycine + L-Proline  (cytosol)
   Genes: WP_015072129.1 or WP_015073637.1

32. Carbamoyl-phosphate synthase (glutamine-hydrolysing), EC 6.3.5.5
   2 ATP + L-Glutamine + H2O + Bicarbonate => 2 ADP + Carbamoyl phosphate + L-Glutamate + 2 H+ + Phosphate  (cytosol)
   Genes: WP_015073621.1 or WP_015073622.1 or (WP_015073621.1 and WP_015073622.1)

33. 5-methylthioribose kinase, EC 2.7.1.100
   5-Methylthio-D-ribose + ATP => ADP + H+ + 5-Methylthio-5-deoxy-D-ribose 1-phosphate  (cytosol)
   Genes: WP_007282508.1

Subsystem: Arginine and proline metabolism